Organism: Saccharum spontaneum
Source: MapMan bin assignment (PLAZA 5.0)

Genes assigned to this bin (4):
Sspon.02G0027570-1A, Sspon.08G0016050-1A, Sspon.08G0016050-2B, Sspon.08G0016050-3D

MapMan bin: Vesicle trafficking > ER export trafficking > protein cargo receptor activities > membrane protein cargo receptor (CNIH)
Identifier: 22.1.2.2
Parent bin: Vesicle trafficking > ER export trafficking > protein cargo receptor activities
